Organism: Pectobacterium carotovorum subsp. carotovorum PC1. Proteins placed by automatic annotation (unreviewed entries).

Sub-pathway: UDP from UMP (UMPK route)
Step 1 of 1: UMP kinase (EC 2.7.4.22). Genes: pyrH (PC1_0943, C6DAI5)
  UMP + ATP = UDP + ADP [RHEA:24400]

Pathway: CTP biosynthesis via de novo pathway (pyrimidine metabolism) in Pectobacterium carotovorum subsp. carotovorum PC1.
